# Integrin signaling - Luidia clathrata (European starfish)
KEGG pathway arun04518
Organism: Luidia clathrata (European starfish) (Eukaryotes > Animals > other Deuterostomes > Echinoderms)
Genes are placed on KEGG's reference pathway by orthology. The organism may not use every step.

Interactions and regulation (reference wiring, genes placed by orthology)
Key: -> activation, -| inhibition, => induced expression, =| repressed expression, --- binding, -+- dissociation, ..> indirect effect, -/- lost interaction, ... state change.
117304814 [LAMA1_2] group (117304814 [LAMA1_2], 117304869 [LAMA3_5], 117306972 [LAMB2], 117302967 [LAMC1], 117303034 [LAMC1]) -> 117300171 [ITGB1]
117287750 [COL1A] group (117287750 [COL1A], 117287954 [COL2A], 117296111 [COL4A], 117298301 [COL4A], 117298307 [COL4A], 117304491 [COL9A]) -> 117300171 [ITGB1]
117304814 [LAMA1_2] group -> 117300171 [ITGB1]
117287750 [COL1A] group -> 117300171 [ITGB1]
117304814 [LAMA1_2] group -> 117300171 [ITGB1]
117301139 [CHAD] -> 117300171 [ITGB1]
117305717 [RELN] -> 117300171 [ITGB1]
117296008 [THBS2S]/117307281 [THBS1] -> 117300171 [ITGB1]
117304814 [LAMA1_2] group -> 117300171 [ITGB1]
117296008 [THBS2S]/117307281 [THBS1] -> 117300171 [ITGB1]
117287750 [COL1A] group -> 117300171 [ITGB1]
117287750 [COL1A] group -> 117300171 [ITGB1]
117304814 [LAMA1_2] group -> the complex of 117300171 [ITGB1] + 117300181 [ITGA7]
117296008 [THBS2S]/117307281 [THBS1] -> the complex of 117300171 [ITGB1] + 117299996 [ITGA4]/117300374 [ITGA4]
the complex of 117297482 [FREM1_2] + 117303954 [FRAS1] -> the complex of 117299879 [ITGA8]/117299911 [ITGA8] + 117300171 [ITGB1]
117296008 [THBS2S]/117307281 [THBS1] -> 117299995 [ITGB3]/117300026 [ITGB3]
117296008 [THBS2S]/117307281 [THBS1] -> 117299995 [ITGB3]/117300026 [ITGB3]
117301139 [CHAD] group (117301139 [CHAD], 117287750 [COL1A], 117287954 [COL2A], 117296111 [COL4A], 117298301 [COL4A], 117298307 [COL4A], 117304491 [COL9A], 117296008 [THBS2S], 117297482 [FREM1_2], 117304814 [LAMA1_2], 117304869 [LAMA3_5], 117306972 [LAMB2], 117302967 [LAMC1], 117303034 [LAMC1], 117305717 [RELN], 117307281 [THBS1], 117303954 [FRAS1]) -> the complex of 117300171 [ITGB1] group (117300171 [ITGB1], 117299995 [ITGB3], 117300026 [ITGB3], 117299845 [ITGB5], 117300258 [ITGB5]) + 117299996 [ITGA4] group (117299996 [ITGA4], 117300374 [ITGA4], 117300181 [ITGA7], 117299979 [ITGA9], 117300340 [ITGA9], 117299879 [ITGA8], 117299911 [ITGA8])
the complex of 117300171 [ITGB1] group + 117299996 [ITGA4] group -> 117303737 [FLNA]; 117288051 [TLN]; 117299111 [VCL]; 117290241 [PXN]; 117290418 [ACTN1_4]; 117305674 [FERMT2]; the complex of 117291251 [PARV] + 117298905 [LIMS1_2] + 117293955 [ILK]; 117304499 [PTK2]; 117304450 [SRC]
117290241 [PXN] -> 117292816 [ACTB_G1] group (117292816 [ACTB_G1], 117294836 [ACTB_G1], 117297495 [ACTB_G1], 117299946 [ACTB_G1], 117300366 [ACTB_G1], 117302193 [ACTB_G1], 117304709 [ACTB_G1])
117299111 [VCL] -> 117292816 [ACTB_G1] group
117288051 [TLN] -> 117292816 [ACTB_G1] group
117303737 [FLNA] -> 117292816 [ACTB_G1] group
the complex of 117291251 [PARV] + 117298905 [LIMS1_2] + 117293955 [ILK] -> 117292816 [ACTB_G1] group
117290418 [ACTN1_4] -> 117292816 [ACTB_G1] group
117304450 [SRC] -> 117297387 [PIK3R1_2_3]/117302233 [PIK3CA_B_D]/117302252 [PIK3CA_B_D]
117297387 [PIK3R1_2_3]/117302233 [PIK3CA_B_D]/117302252 [PIK3CA_B_D] -> 117287993 [AKT] (indirect effect)
117287993 [AKT] -> 117302663 [MTOR] (phosphorylation)
117304499 [PTK2] -> 117297387 [PIK3R1_2_3]/117302233 [PIK3CA_B_D]/117302252 [PIK3CA_B_D]
117293955 [ILK] -| 117301274 [GSK3B] (phosphorylation)
117293955 [ILK] -> 117287993 [AKT] (phosphorylation)
117301274 [GSK3B] -| 117291781 [CTNNB1] (phosphorylation)
117291781 [CTNNB1] -> 117291363 [CCND2] (indirect effect)
117292109 [RAC1]/117292110 [RAC1]/117298312 [RAC1] -> 117292816 [ACTB_G1] group (indirect effect)
117295278 [CDC42]/117302107 [CDC42] -> 117292816 [ACTB_G1] group (indirect effect)
117291630 [IGF1] -> 117291615 [EGFR]/117299295 [MET]/117303779 [MET]

Genes
117287750: collagen alpha-1(I) chain-like isoform X1 [K06236]
117287954: collagen alpha-1(I) chain-like [K19719]
117296111: collagen alpha-1(I) chain-like [K06237]
117298301: collagen alpha-5(IV) chain-like [K06237]
117298307: collagen alpha-1(IV) chain-like [K06237]
117304491: collagen alpha-1(XXII) chain-like isoform X1 [K08131]
117304814: laminin subunit alpha-2-like [K05637]
117304869: laminin subunit alpha-like [K06240]
117306972: laminin subunit beta-1-like [K06243]
117302967: laminin subunit gamma-1-like [K05635]
117303034: laminin subunit gamma-1-like isoform X1 [K05635]
117300171: integrin beta-1-like isoform X1 [K05719]
117301139: slit homolog 1 protein-like [K06248]
117305717: reelin-like isoform X1 [K06249; EC 3.4.21.-]
117307281: thrombospondin-1-like [K16857]
117296008: cartilage oligomeric matrix protein-like [K04659]
117300181: integrin alpha-6-like isoform X1 [K06583]
117299979: integrin alpha-9-like [K06585]
117300340: integrin alpha-9-like isoform X1 [K06585]
117299996: integrin alpha-9-like [K06483]
117300374: integrin alpha-9-like [K06483]
117303954: extracellular matrix protein FRAS1-like [K23379]
117297482: FRAS1-related extracellular matrix protein 1-like [K23380]
117299879: integrin alpha-8-like [K06584]
117299911: integrin alpha-8-like [K06584]
117299995: integrin beta-PS-like [K06493]
117300026: integrin beta-1-B-like [K06493]
117299845: integrin beta-1-like [K06588]
117300258: integrin beta-1-like [K06588]
117303737: filamin-A-like isoform X1 [K04437]
117288051: talin-1-like isoform X1 [K06271]
117290241: leupaxin-like isoform X1 [K05760]
117299111: vinculin-like isoform X1 [K05700]
117290418: alpha-actinin-1-like isoform X1 [K05699]
117305674: fermitin family homolog 2-like [K17083]
117291251: beta-parvin-like isoform X1 [K06275]
117293955: integrin-linked protein kinase-like [K06272; EC 2.7.11.1]
117298905: LIM and senescent cell antigen-like-containing domain protein 1 [K23354]
117292816: actin-42A-like [K05692]
117294836: actin, muscle [K05692]
117297495: actin, cytoplasmic-like [K05692]
117299946: actin, cytoplasmic-like [K05692]
117300366: actin, cytoplasmic [K05692]
117302193: actin, cytoplasmic-like [K05692]
117304709: actin-5-like [K05692]
117292109: ras-related C3 botulinum toxin substrate 1-like [K04392]
117292110: ras-related C3 botulinum toxin substrate 1 [K04392]
117298312: ras-related protein Rac1-like [K04392]
117295278: cell division control protein 42 homolog [K04393]
117302107: cell division control protein 42 homolog [K04393]
117301274: glycogen synthase kinase-3 beta-like isoform X1 [K03083; EC 2.7.11.26]
117291781: catenin beta-like [K02105]
117291363: G1/S-specific cyclin-D2-like [K10151]
117287993: RAC-gamma serine/threonine-protein kinase-like isoform X1 [K04456; EC 2.7.11.1]
117302663: serine/threonine-protein kinase mTOR-like [K07203; EC 2.7.11.1]
117304499: focal adhesion kinase 1-like isoform X1 [K05725; EC 2.7.10.2]
117304450: tyrosine-protein kinase SRK3-like [K05704; EC 2.7.10.2]
117302233: phosphatidylinositol 4,5-bisphosphate 3-kinase catalytic subunit beta isoform-like [K00922; EC 2.7.1.153]
117302252: phosphatidylinositol 4,5-bisphosphate 3-kinase catalytic subunit alpha isoform-like [K00922; EC 2.7.1.153]
117297387: phosphatidylinositol 3-kinase regulatory subunit alpha-like isoform X1 [K02649]
117291630: uncharacterized protein LOC117291630 [K05459]
117291615: epidermal growth factor receptor-like isoform X1 [K04361; EC 2.7.10.1]
117299295: plexin-A4-like [K05099; EC 2.7.10.1]
117303779: hepatocyte growth factor receptor-like isoform X1 [K05099; EC 2.7.10.1]
